Pathway: Tyrosine metabolism - Kazachstania africana
KEGG pathway kaf00350
Organism: Kazachstania africana (Eukaryotes > Fungi > Ascomycetes > Saccharomycetes)
Genes are placed on KEGG's reference pathway by orthology. The organism may not use every step.
Class: Metabolism > Amino acid metabolism

## Reactions
L-Tyrosine <=> 3-(4-Hydroxyphenyl)pyruvate. L-Tyrosine + 2-Oxoglutarate <=> 3-(4-Hydroxyphenyl)pyruvate + L-Glutamate (R00734, EC 2.6.1.1, 2.6.1.5, 2.6.1.57, 2.6.1.9). Catalysed by histidinol-phosphate aminotransferase: KAFR0J01580 (KAFR_0J01580); aromatic amino acid aminotransferase I / 2-aminoadipate transaminase: KAFR0D01420 (KAFR_0D01420); aspartate aminotransferase, cytoplasmic: KAFR0D02850 (KAFR_0D02850); aspartate aminotransferase, mitochondrial: KAFR0A00760 (KAFR_0A00760), KAFR0D03160 (KAFR_0D03160).
3-Fumarylpyruvate => Pyruvate + Fumarate. 3-Fumarylpyruvate + H2O <=> Fumarate + Pyruvate (R01085, EC 3.7.1.5). Catalysed by acylpyruvate hydrolase: KAFR0A07450 (KAFR_0A07450).
Succinate semialdehyde => Succinate. Succinate semialdehyde + NAD+ + H2O <=> Succinate + NADH + H+ (R00713, EC 1.2.1.16). Catalysed by succinate-semialdehyde dehydrogenase / glutarate-semialdehyde dehydrogenase: KAFR0C00720 (KAFR_0C00720).
Succinate semialdehyde => Succinate. Succinate semialdehyde + NADP+ + H2O <=> Succinate + NADPH + H+ (R00714, EC 1.2.1.16, 1.2.1.79). Catalysed by succinate-semialdehyde dehydrogenase / glutarate-semialdehyde dehydrogenase: KAFR0C00720.
3,4-Dihydroxyphenylethyleneglycol <=> 3,4-Dihydroxymandelaldehyde. 3,4-Dihydroxyphenylethyleneglycol + NAD+ <=> 3,4-Dihydroxymandelaldehyde + NADH + H+ (R04880, EC 1.1.1.1). Catalysed by S-(hydroxymethyl)glutathione dehydrogenase / alcohol dehydrogenase: KAFR0B00880 (KAFR_0B00880); alcohol dehydrogenase, propanol-preferring: KAFR0A00790 (KAFR_0A00790), KAFR0G01420 (KAFR_0G01420), KAFR0L02000 (KAFR_0L02000), KAFR0L02010 (KAFR_0L02010).
